Organism: Aureibaculum marinum. Proteins placed by automatic annotation (unreviewed entries).

Sub-pathway: L-lysine from L-alpha-aminoadipate (fungal route)
Step 3 of 3: saccharopine dehydrogenase (NAD(+), L-lysine-forming) (EC 1.5.1.7). Genes: EGM88_08860 (A0A3N4NY25)
  L-saccharopine + NAD(+) + H2O = L-lysine + 2-oxoglutarate + NADH + H(+) [RHEA:12440]

Pathway: L-lysine biosynthesis via AAA pathway (amino-acid biosynthesis) in Aureibaculum marinum.
